Organism: Carica papaya
Source: MapMan bin assignment (PLAZA 5.0)

Genes assigned to this bin (3):
- Cpa.g.sc17.40
- Cpa.g.sc178.34
- Cpa.g.sc32.90

MapMan bin: Lipid metabolism > lipid trafficking > endoplasmic reticulum-plastid lipid transfer > phospholipid transverse translocation > ALA-ALIS flippase complex > regulatory component ALIS
Identifier: 5.8.2.1.1.2
Parent bin: Lipid metabolism > lipid trafficking > endoplasmic reticulum-plastid lipid transfer > phospholipid transverse translocation > ALA-ALIS flippase complex
